Pathway: beta-Lactam resistance - Corynebacterium liangguodongii
KEGG pathway clia01501
Organism: Corynebacterium liangguodongii (Prokaryotes > Bacteria > Actinomycetota > Corynebacterium)
Derived from the reference map by orthology, which does not show that the pathway is active here.
Class: Human Diseases > Drug resistance: antimicrobial

[Interactions and regulation (reference wiring, genes placed by orthology)]
beta-Lactam antibiotics inhibits C3E79_07575 [ftsI].
beta-Lactam antibiotics indirectly activates C3E79_04110 [oppA] group (C3E79_04110 [oppA], C3E79_04115 [oppB], C3E79_04120 [oppC], C3E79_04125 [oppF]).
C3E79_04110 [oppA] group indirectly activates C3E79_10355 [nagZ].

[Genes]
C3E79_10355: beta-N-acetylglucosaminidase [K01207; EC 3.2.1.52]
C3E79_04110: ABC transporter substrate-binding protein [K15580]
C3E79_04115: ABC transporter permease [K15581]
C3E79_04120: peptide ABC transporter permease [K15582]
C3E79_04125: ABC transporter ATP-binding protein [K10823]
C3E79_07575: cell division protein FtsI [K03587; EC 3.4.16.4]
